Rac2
Organism: Mus musculus (translated from human by orthology)
Evidence: text mining, prediction, high-throughput screens or automatic expansion of pathway diagrams; not curated as such by hand
Identifier: Q05144
Protein name: Ras-related C3 botulinum toxin substrate 2

Text-mined or predicted regulation:
1. Sp1 induces transcription of Rac2 [ExTRI, GEREDB; PMID 10098607]
2. Sp3 (Transcription factor Sp3) induces transcription of Rac2 [ExTRI, GEREDB; PMID 10098607]
3. Transcription factors without a cited paper, each regulates transcription of Rac2: Bcl6, Ebf1, Hinfp, Maf, Myb, Nr4a1, Tcf3, Zfp273, Zfp457, Zfp58, Zfp595, Zfp708, Zfp738, Zfp85, Znf207, Znf318, Znf728 [ReMap, DoRothEA confidence D]; Ctcf, Egr1, Esr1, Ets1, Fos, Gata2, Sox2 [PAZAR, DoRothEA confidence D]; Lyl1, Pax5, Tbx21 [ARACNe-GTEx, ReMap, DoRothEA confidence C]; Myc [RegNetwork, TRED, DoRothEA confidence D]; Spi1 [ARACNe-GTEx, PAZAR, DoRothEA confidence D]